Organism: Hallella multisaccharivorax DSM 17128. Proteins placed by automatic annotation (unreviewed entries).

Member: 6-carboxytetrahydropterin synthase (EC 4.1.2.50). Genes: Premu_2566 (F8NB12)
  7,8-dihydroneopterin 3'-triphosphate + H2O = 6-carboxy-5,6,7,8-tetrahydropterin + triphosphate + acetaldehyde + 2 H(+) [RHEA:27966]
Member: 7-carboxy-7-deazaguanine synthase (EC 4.3.99.3). Genes: queE (Premu_2565, F8NB11)
  6-carboxy-5,6,7,8-tetrahydropterin + H(+) = 7-carboxy-7-carbaguanine + NH4(+) [RHEA:27974]
Member: 7-cyano-7-deazaguanine synthase (EC 6.3.4.20). Genes: queC (Premu_1682, F8N5C3)
  7-carboxy-7-carbaguanine + NH4(+) + 2 ATP = 7-cyano-7-carbaguanine + 2 AMP + 2 diphosphate + 2 H(+) [RHEA:27982]

Pathway: 7-cyano-7-deazaguanine biosynthesis (purine metabolism) in Hallella multisaccharivorax DSM 17128.
